Pathway: Riboflavin metabolism - Streptomyces rimosus
KEGG pathway srim00740
Organism: Streptomyces rimosus (Prokaryotes > Bacteria > Actinomycetota > Streptomyces)
Projected from a reference pathway through KEGG orthologs, so not all of it need apply to this organism.
Class: Metabolism > Metabolism of cofactors and vitamins

## Riboflavin biosynthesis, plants and bacteria, GTP => riboflavin/FMN/FAD (module M00125, partly present)
(1) GTP => 2,5-Diamino-6-(5-phospho-D-ribosylamino)pyrimidin-4(3H)-one. GTP + 4 H2O <=> Formate + 2,5-Diamino-6-(5-phospho-D-ribosylamino)pyrimidin-4(3H)-one + 2 Orthophosphate (R00425, EC 3.5.4.25). Catalysed by 3,4-dihydroxy 2-butanone 4-phosphate synthase / GTP cyclohydrolase II: CP984_34475.
(2) 2,5-Diamino-6-(5-phospho-D-ribosylamino)pyrimidin-4(3H)-one => 5-Amino-6-(5'-phosphoribosylamino)uracil. 2,5-Diamino-6-(5-phospho-D-ribosylamino)pyrimidin-4(3H)-one + H2O <=> 5-Amino-6-(5'-phosphoribosylamino)uracil + Ammonia (R03459, EC 3.5.4.26). Catalysed by diaminohydroxyphosphoribosylaminopyrimidine deaminase / 5-amino-6-(5-phosphoribosylamino)uracil reductase: ribD (CP984_34460).
(3) 5-Amino-6-(5'-phosphoribosylamino)uracil => 5-Amino-6-(5'-phospho-D-ribitylamino)uracil. 5-Amino-6-(5'-phospho-D-ribitylamino)uracil + NADP+ <=> 5-Amino-6-(5'-phosphoribosylamino)uracil + NADPH + H+ (R03458, EC 1.1.1.193). Catalysed by diaminohydroxyphosphoribosylaminopyrimidine deaminase / 5-amino-6-(5-phosphoribosylamino)uracil reductase: ribD.
(4) 5-Amino-6-(5'-phospho-D-ribitylamino)uracil => 5-Amino-6-(1-D-ribitylamino)uracil. Reaction R07280. No gene is listed for this step.
(5) New starting compound: D-Ribulose 5-phosphate => L-3,4-Dihydroxybutan-2-one 4-phosphate. D-Ribulose 5-phosphate <=> L-3,4-Dihydroxybutan-2-one 4-phosphate + Formate (R07281, EC 4.1.99.12). Catalysed by 3,4-dihydroxy 2-butanone 4-phosphate synthase / GTP cyclohydrolase II: CP984_34475.
(6) 5-Amino-6-(1-D-ribitylamino)uracil + L-3,4-Dihydroxybutan-2-one 4-phosphate => 6,7-Dimethyl-8-(D-ribityl)lumazine. 5-Amino-6-(1-D-ribitylamino)uracil + L-3,4-Dihydroxybutan-2-one 4-phosphate <=> 6,7-Dimethyl-8-(D-ribityl)lumazine + 2 H2O + Orthophosphate (R04457, EC 2.5.1.78). Catalysed by 6,7-dimethyl-8-ribityllumazine synthase: CP984_34480.
(7) 6,7-Dimethyl-8-(D-ribityl)lumazine => Riboflavin. 2 6,7-Dimethyl-8-(D-ribityl)lumazine <=> Riboflavin + 5-Amino-6-(1-D-ribitylamino)uracil (R00066, EC 2.5.1.9). Catalysed by riboflavin synthase: CP984_34465.
(8) Riboflavin => FMN. ATP + Riboflavin <=> ADP + FMN (R00549, EC 2.7.1.26). Catalysed by riboflavin kinase / FMN adenylyltransferase: CP984_10610.
(9) FMN => FAD. ATP + FMN <=> Diphosphate + FAD (R00161, EC 2.7.7.2). Catalysed by riboflavin kinase / FMN adenylyltransferase: CP984_10610.

## Further reactions
- FMN => Riboflavin. FMN + H2O <=> Riboflavin + Orthophosphate (R00548, EC 3.1.3.2). Catalysed by tartrate-resistant acid phosphatase type 5: CP984_05350.
- Dimethylallyl phosphate + Reduced FMN => Prenylated FMNH2. Dimethylallyl phosphate + Reduced FMN <=> Prenylated FMNH2 + Orthophosphate (R11225, EC 2.5.1.129). Catalysed by flavin prenyltransferase: CP984_21690.
- FMN => Reduced FMN. Reduced FMN + NADP+ <=> FMN + NADPH + H+ (R05706, EC 1.5.1.38). Catalysed by FMN reductase: ssuE (CP984_06865).

## Compounds on the reference map, across all species
FAD; GTP; FMN; D-Ribulose 5-phosphate; Dimethylallyl diphosphate; Riboflavin; Ribitol; Reduced riboflavin; 5-Amino-6-(5'-phosphoribosylamino)uracil; 2,5-Diamino-6-(5-phospho-D-ribosylamino)pyrimidin-4(3H)-one; FADH2; Prenol; Lumichrome; Reduced FMN; Dimethylbenzimidazole; 6,7-Dimethyl-8-(D-ribityl)lumazine; 5-Amino-6-(5'-phospho-D-ribitylamino)uracil; 5-Amino-6-(1-D-ribitylamino)uracil; 7-Hydroxy-6-methyl-8-ribityllumazine; L-3,4-Dihydroxybutan-2-one 4-phosphate; 2-Amino-5-formylamino-6-(5-phospho-D-ribosylamino)pyrimidin-4(3H)-one; 2,5-Diamino-6-(5-phospho-D-ribitylamino)pyrimidin-4(3H)-one; Dimethylallyl phosphate; Prenylated FMNH2

## Related pathways
- Pentose phosphate pathway; Pentose and glucuronate interconversions; Purine metabolism; Porphyrin metabolism; Terpenoid backbone biosynthesis
